Phosphatidylglycerol biosynthesis in Allobacillus salarius

Class: Phospholipid metabolism. Proteins placed by automatic annotation (unreviewed entries).

Sub-pathway: phosphatidylglycerol from CDP-diacylglycerol
Step 1 of 2: CDP-diacylglycerol--glycerol-3-phosphate 1-phosphatidyltransferase (EC 2.7.8.5). Genes: pgsA (FPQ13_02865, A0A556PS55)
  a CDP-1,2-diacyl-sn-glycerol + sn-glycerol 3-phosphate = a 1,2-diacyl-sn-glycero-3-phospho-(1'-sn-glycero-3'-phosphate) + CMP + H(+) [RHEA:12593]
